Regulon: Aqcoe7G065100 targets
Species: Aquilegia coerulea
Database: PlantRegMap
Method: promoter scan with the factor's binding motif, no further support

Genes with the motif in their promoter (414):
Aqcoe0008s0004, Aqcoe0008s0005, Aqcoe0018s0001, Aqcoe0440s0001, Aqcoe0440s0003, Aqcoe0532s0001, Aqcoe1205s0001, Aqcoe1G002900, Aqcoe1G023800, Aqcoe1G024800, Aqcoe1G038400, Aqcoe1G040100, Aqcoe1G044800, Aqcoe1G052300, Aqcoe1G080300, Aqcoe1G091600, Aqcoe1G111500, Aqcoe1G127900, Aqcoe1G143000, Aqcoe1G143500, Aqcoe1G149200, Aqcoe1G156100, Aqcoe1G164100, Aqcoe1G167400, Aqcoe1G170700,
Aqcoe1G172900, Aqcoe1G175000, Aqcoe1G175100, Aqcoe1G182500, Aqcoe1G192600, Aqcoe1G214500, Aqcoe1G219000, Aqcoe1G232900, Aqcoe1G243300, Aqcoe1G244300, Aqcoe1G274800, Aqcoe1G280800, Aqcoe1G284300, Aqcoe1G287400, Aqcoe1G288700, Aqcoe1G295400, Aqcoe1G296900, Aqcoe1G299600, Aqcoe1G305700, Aqcoe1G308500, Aqcoe1G311100, Aqcoe1G313000, Aqcoe1G320500, Aqcoe1G330500, Aqcoe1G334000,
Aqcoe1G342700, Aqcoe1G346800, Aqcoe1G355000, Aqcoe1G362600, Aqcoe1G362800, Aqcoe1G363500, Aqcoe1G363600, Aqcoe1G380700, Aqcoe1G385900, Aqcoe1G391700, Aqcoe1G401800, Aqcoe1G414600, Aqcoe1G417900, Aqcoe1G420500, Aqcoe1G421600, Aqcoe1G423000, Aqcoe1G424900, Aqcoe1G435100, Aqcoe1G443300, Aqcoe1G448500, Aqcoe1G450800, Aqcoe1G453000, Aqcoe1G461800, Aqcoe1G474400, Aqcoe1G486000,
Aqcoe1G488500, Aqcoe1G491400, Aqcoe1G491500, Aqcoe1G496300, Aqcoe2G015200, Aqcoe2G019300, Aqcoe2G025400, Aqcoe2G031300, Aqcoe2G031400, Aqcoe2G034500, Aqcoe2G042800, Aqcoe2G042900, Aqcoe2G045100, Aqcoe2G056700, Aqcoe2G070300, Aqcoe2G083400, Aqcoe2G089900, Aqcoe2G091500, Aqcoe2G105400, Aqcoe2G106000, Aqcoe2G108200, Aqcoe2G115600, Aqcoe2G132500, Aqcoe2G136600, Aqcoe2G139900,
Aqcoe2G140400, Aqcoe2G140700, Aqcoe2G140900, Aqcoe2G159400, Aqcoe2G180000, Aqcoe2G181100, Aqcoe2G184100, Aqcoe2G194500, Aqcoe2G196500, Aqcoe2G200300, Aqcoe2G202800, Aqcoe2G208600, Aqcoe2G210200, Aqcoe2G210300, Aqcoe2G215300, Aqcoe2G221600, Aqcoe2G229100, Aqcoe2G243100, Aqcoe2G273100, Aqcoe2G282100, Aqcoe2G290800, Aqcoe2G293900, Aqcoe2G299900, Aqcoe2G312700, Aqcoe2G329500,
Aqcoe2G329700, Aqcoe2G340700, Aqcoe2G362700, Aqcoe2G373700, Aqcoe2G381800, Aqcoe2G384300, Aqcoe2G389500, Aqcoe2G429500, Aqcoe2G434700, Aqcoe2G434800, Aqcoe3G003000, Aqcoe3G003100, Aqcoe3G004200, Aqcoe3G010100, Aqcoe3G011100, Aqcoe3G028000, Aqcoe3G071500, Aqcoe3G084100, Aqcoe3G086500, Aqcoe3G086600, Aqcoe3G094400, Aqcoe3G102400, Aqcoe3G103000, Aqcoe3G106400, Aqcoe3G108300,
Aqcoe3G108600, Aqcoe3G108700, Aqcoe3G154800, Aqcoe3G157300, Aqcoe3G161800, Aqcoe3G163900, Aqcoe3G165700, Aqcoe3G168000, Aqcoe3G170500, Aqcoe3G179200, Aqcoe3G184800, Aqcoe3G198900, Aqcoe3G199000, Aqcoe3G200700, Aqcoe3G207000, Aqcoe3G212000, Aqcoe3G212100, Aqcoe3G214800, Aqcoe3G216700, Aqcoe3G217700, Aqcoe3G219500, Aqcoe3G246000, Aqcoe3G261600, Aqcoe3G288300, Aqcoe3G291100,
Aqcoe3G298600, Aqcoe3G308600, Aqcoe3G335500, Aqcoe3G354800, Aqcoe3G363500, Aqcoe3G393800, Aqcoe3G395500, Aqcoe3G398300, Aqcoe3G400000, Aqcoe3G407600, Aqcoe3G407700, Aqcoe3G415800, Aqcoe3G429400, Aqcoe3G434300, Aqcoe4G018900, Aqcoe4G023600, Aqcoe4G025000, Aqcoe4G027100, Aqcoe4G027300, Aqcoe4G071000, Aqcoe4G073200, Aqcoe4G074700, Aqcoe4G082400, Aqcoe4G087500, Aqcoe4G106900,
Aqcoe4G117500, Aqcoe4G121200, Aqcoe4G125600, Aqcoe4G134900, Aqcoe4G144600, Aqcoe4G145000, Aqcoe4G145100, Aqcoe4G147800, Aqcoe4G148500, Aqcoe4G151500, Aqcoe4G168000, Aqcoe4G176000, Aqcoe4G181500, Aqcoe4G186300, Aqcoe4G197100, Aqcoe4G198200, Aqcoe4G211000, Aqcoe4G238200, Aqcoe4G264700, Aqcoe4G264800, Aqcoe4G265200, Aqcoe4G265300, Aqcoe4G265500, Aqcoe4G275700, Aqcoe4G288500,
Aqcoe4G298200, Aqcoe4G301900, Aqcoe4G307400, Aqcoe4G310100, Aqcoe4G311000, Aqcoe5G004700, Aqcoe5G007800, Aqcoe5G012000, Aqcoe5G012100, Aqcoe5G014300, Aqcoe5G018500, Aqcoe5G022800, Aqcoe5G026300, Aqcoe5G027200, Aqcoe5G031100, Aqcoe5G036600, Aqcoe5G042200, Aqcoe5G046600, Aqcoe5G049400, Aqcoe5G051100, Aqcoe5G057700, Aqcoe5G071500, Aqcoe5G072600, Aqcoe5G085500, Aqcoe5G086400,
Aqcoe5G096800, Aqcoe5G109500, Aqcoe5G112900, Aqcoe5G116200, Aqcoe5G121500, Aqcoe5G127600, Aqcoe5G155300, Aqcoe5G165400, Aqcoe5G181600, Aqcoe5G194400, Aqcoe5G205400, Aqcoe5G218700, Aqcoe5G223000, Aqcoe5G226600, Aqcoe5G236300, Aqcoe5G236400, Aqcoe5G244200, Aqcoe5G246600, Aqcoe5G254900, Aqcoe5G255000, Aqcoe5G258700, Aqcoe5G269400, Aqcoe5G277000, Aqcoe5G279500, Aqcoe5G288600,
Aqcoe5G294700, Aqcoe5G298500, Aqcoe5G299800, Aqcoe5G302800, Aqcoe5G306200, Aqcoe5G308500, Aqcoe5G310800, Aqcoe5G327700, Aqcoe5G332800, Aqcoe5G333000, Aqcoe5G333500, Aqcoe5G336300, Aqcoe5G360200, Aqcoe5G361100, Aqcoe5G363200, Aqcoe5G389100, Aqcoe5G395300, Aqcoe5G422800, Aqcoe5G423700, Aqcoe5G424900, Aqcoe5G430300, Aqcoe5G436200, Aqcoe5G437000, Aqcoe5G438700, Aqcoe5G438800,
Aqcoe5G444700, Aqcoe5G445800, Aqcoe5G478600, Aqcoe6G008800, Aqcoe6G016400, Aqcoe6G031200, Aqcoe6G039400, Aqcoe6G041500, Aqcoe6G055500, Aqcoe6G055600, Aqcoe6G075800, Aqcoe6G076900, Aqcoe6G082200, Aqcoe6G092100, Aqcoe6G094600, Aqcoe6G094900, Aqcoe6G111500, Aqcoe6G114300, Aqcoe6G119000, Aqcoe6G120200, Aqcoe6G122900, Aqcoe6G128600, Aqcoe6G134800, Aqcoe6G143200, Aqcoe6G164700,
Aqcoe6G164800, Aqcoe6G169300, Aqcoe6G171600, Aqcoe6G190700, Aqcoe6G200700, Aqcoe6G212400, Aqcoe6G220000, Aqcoe6G228200, Aqcoe6G234700, Aqcoe6G240300, Aqcoe6G250700, Aqcoe6G250800, Aqcoe6G251100, Aqcoe6G259000, Aqcoe6G263400, Aqcoe6G264000, Aqcoe6G274400, Aqcoe6G279100, Aqcoe6G279300, Aqcoe6G287700, Aqcoe6G289100, Aqcoe6G291300, Aqcoe6G308900, Aqcoe6G311900, Aqcoe6G319300,
Aqcoe6G324400, Aqcoe7G003600, Aqcoe7G024800, Aqcoe7G029300, Aqcoe7G036200, Aqcoe7G043900, Aqcoe7G069000, Aqcoe7G080100, Aqcoe7G095700, Aqcoe7G109300, Aqcoe7G109400, Aqcoe7G109500, Aqcoe7G111600, Aqcoe7G116600, Aqcoe7G120300, Aqcoe7G124200, Aqcoe7G145300, Aqcoe7G152900, Aqcoe7G176600, Aqcoe7G182700, Aqcoe7G186800, Aqcoe7G189100, Aqcoe7G190000, Aqcoe7G193600, Aqcoe7G194000,
Aqcoe7G202100, Aqcoe7G211800, Aqcoe7G221700, Aqcoe7G224100, Aqcoe7G225200, Aqcoe7G228500, Aqcoe7G229200, Aqcoe7G231500, Aqcoe7G238900, Aqcoe7G240600, Aqcoe7G254100, Aqcoe7G254200, Aqcoe7G262000, Aqcoe7G264800, Aqcoe7G276600, Aqcoe7G280100, Aqcoe7G292600, Aqcoe7G305300, Aqcoe7G306800, Aqcoe7G308200, Aqcoe7G336700, Aqcoe7G339400, Aqcoe7G344000, Aqcoe7G353200, Aqcoe7G365900,
Aqcoe7G369000, Aqcoe7G369500, Aqcoe7G372000, Aqcoe7G372100, Aqcoe7G383400, Aqcoe7G384400, Aqcoe7G401600, Aqcoe7G406100, Aqcoe7G411500, Aqcoe7G411900, Aqcoe7G420800, Aqcoe7G424600, Aqcoe7G430000, Aqcoe7G443300
